# "misc > oxidases - copper, flavone etc;secondary metabolism

Organism: Chlamydomonas reinhardtii
Source: MapMan bin assignment (MapMan 3, JGI v5.5)

"misc > oxidases - copper, flavone etc;secondary metabolism > sulfur-containing (1):
- CHLRE_03g167150v5 (uncharacterized protein)

Parent bin: "misc
Child terms with annotated genes: "misc > oxidases - copper, flavone etc;secondary metabolism > sulfur-containing (1)
